Aromatic amino acid biosynthesis in Natrononativus amylolyticus CGA73

Genome GCF_024362525.1 (Euryarchaeota); 15 of 23 orthologous groups present.

- AroD, 3-dehydroquinate dehydratase (COG0710; EC 4.2.1.10): NMQ11_RS02245 (WP_255169764.1, 226 aa)
  3-dehydroquinate = 3-dehydroshikimate + H2O
- AroE, Shikimate 5-dehydrogenase (COG0169; EC 1.1.1.25): NMQ11_RS04875 (WP_255170281.1, 266 aa)
  shikimate + NADP(+) = 3-dehydroshikimate + NADPH + H(+)
- AroK2, Archaeal shikimate kinase (COG1685; EC 2.7.1.71): NMQ11_RS19435 (WP_255171772.1, 290 aa)
  shikimate + ATP = 3-phosphoshikimate + ADP + H(+)
- AroA, 5-enolpyruvylshikimate-3-phosphate synthase (COG0128; EC 2.5.1.19): NMQ11_RS01955 (WP_255169707.1, 431 aa)
  3-phosphoshikimate + phosphoenolpyruvate = 5-O-(1-carboxyvinyl)-3-phosphoshikimate + phosphate
- AroC, Chorismate synthase (COG0082; EC 4.2.3.5): NMQ11_RS01960 (WP_255169708.1, 384 aa)
  5-O-(1-carboxyvinyl)-3-phosphoshikimate = chorismate + phosphate
- PheA, Chorismate mutase (COG1605; EC 5.4.99.5): NMQ11_RS19440 (WP_255171773.1, 107 aa)
  chorismate = prephenate
- PheA2, Prephenate dehydratase (COG0077; EC 4.2.1.51): NMQ11_RS01075 (WP_255169540.1, 268 aa)
  prephenate + H(+) = 3-phenylpyruvate + CO2 + H2O
- TyrA, Prephenate dehydrogenase (COG0287; EC 1.3.1.12): NMQ11_RS01925 (WP_255169701.1, 253 aa)
  prephenate + NAD(+) = 3-(4-hydroxyphenyl)pyruvate + CO2 + NADH
- TrpE, Anthranilate/para-aminobenzoate synthases component I (COG0147): NMQ11_RS04865 (WP_255170279.1, 557 aa), NMQ11_RS09855 (WP_255167687.1, 572 aa)
- PabA, Anthranilate/para-aminobenzoate synthase component II (glutamine amidotransferase) (COG0512): NMQ11_RS04860 (WP_255170278.1, 222 aa), NMQ11_RS09860 (WP_255170882.1, 211 aa)
- TrpD, Anthranilate phosphoribosyltransferase glycosyltransferase domain (COG0547; EC 2.4.2.18): NMQ11_RS05485 (WP_255170402.1, 354 aa), NMQ11_RS09845 (WP_255167683.1, 337 aa)
  N-(5-phospho-beta-D-ribosyl)anthranilate + diphosphate = 5-phospho-alpha-D-ribose 1-diphosphate + anthranilate
- TrpF, Phosphoribosylanthranilate isomerase (COG0135; EC 5.3.1.24): NMQ11_RS09850 (WP_255167685.1, 216 aa)
  N-(5-phospho-beta-D-ribosyl)anthranilate = 1-(2-carboxyphenylamino)-1-deoxy-D-ribulose 5-phosphate
- TrpC, Indole-3-glycerol phosphate synthase (COG0134; EC 4.1.1.48): NMQ11_RS04395 (WP_255170188.1, 265 aa)
  1-(2-carboxyphenylamino)-1-deoxy-D-ribulose 5-phosphate + H(+) = (1S,2R)-1-C-(indol-3-yl)glycerol 3-phosphate + CO2 + H2O
- TrpA, Tryptophan synthase alpha chain (COG0159; EC 4.2.1.20): NMQ11_RS04405 (WP_255170190.1, 298 aa)
  (1S,2R)-1-C-(indol-3-yl)glycerol 3-phosphate + L-serine = D-glyceraldehyde 3-phosphate + L-tryptophan + H2O
- TrpB, Tryptophan synthase beta chain (COG0133; EC 4.2.1.20): NMQ11_RS04400 (WP_255170189.1, 426 aa), NMQ11_RS15020 (WP_255169262.1, 385 aa)
  (1S,2R)-1-C-(indol-3-yl)glycerol 3-phosphate + L-serine = D-glyceraldehyde 3-phosphate + L-tryptophan + H2O
Not found in this genome: AroGA (COG2876), AroG1 (COG0722), AroG2 (COG3200), AroB (COG0337), AroQ (COG0757), AroK (COG0703), AroH (COG4401), TrpB2 (COG1350)
